Tricarboxylic acid cycle in Brevibacterium linens

Class: Carbohydrate metabolism. Proteins placed by automatic annotation (unreviewed entries).

Sub-pathway: succinyl-CoA from 2-oxoglutarate (dehydrogenase route)
Step 1 of 1: dihydrolipoyllysine-residue succinyltransferase (EC 2.3.1.61); oxoglutarate dehydrogenase (succinyl-transferring) (EC 1.2.4.2). Genes: AE0388_2398 (A0A0B9AR52)
  N(6)-[(R)-dihydrolipoyl]-L-lysyl-[protein] + succinyl-CoA = N(6)-[(R)-S(8)-succinyldihydrolipoyl]-L-lysyl-[protein] + CoA [RHEA:15213]
  N(6)-[(R)-lipoyl]-L-lysyl-[protein] + 2-oxoglutarate + H(+) = N(6)-[(R)-S(8)-succinyldihydrolipoyl]-L-lysyl-[protein] + CO2 [RHEA:12188]

Sub-pathway: succinate from succinyl-CoA (ligase route)
Step 1 of 1: succinate--CoA ligase (ADP-forming) (EC 6.2.1.5); succinate--CoA ligase (GDP-forming) (EC 6.2.1.4). Genes: sucD (AE0388_1992, A0A0B9A0P1), sucC (AE0388_1993, A0A0B9A9W2)
  succinate + ATP + CoA = succinyl-CoA + ADP + phosphate [RHEA:17661]
  GTP + succinate + CoA = succinyl-CoA + GDP + phosphate [RHEA:22120]

Sub-pathway: fumarate from succinate (eukaryal route)
Step 1 of 1: succinate dehydrogenase (EC 1.3.5.1). Genes: AE0388_2005 (A0A0B9ASK3)
  a quinone + succinate = fumarate + a quinol [RHEA:40523]

Sub-pathway: (S)-malate from fumarate
Step 1 of 1: fumarate hydratase (EC 4.2.1.2). Genes: fumC (AE0388_2228, A0A0B9AQR3)
  (S)-malate = fumarate + H2O [RHEA:12460]

Sub-pathway: oxaloacetate from (S)-malate (quinone route)
Step 1 of 1: malate dehydrogenase (quinone) (EC 1.1.5.4). Genes: mqo (AE0388_1125, A0A0B9A332), mqo (AE0388_0743, A0A0B9ADL6)
  (S)-malate + a quinone = a quinol + oxaloacetate [RHEA:46012]

Sub-pathway: isocitrate from oxaloacetate
Step 1 of 2: citrate synthase (unknown stereospecificity) (EC 2.3.3.16); citrate (Si)-synthase (EC 2.3.3.1). Genes: AE0388_2354 (A0A0B8ZZR6), AE0388_0333 (A0A0B9AEX3)
  oxaloacetate + acetyl-CoA + H2O = citrate + CoA + H(+) [RHEA:16845]
Step 2 of 2: aconitate hydratase (EC 4.2.1.3). Genes: AE0388_1659 (A0A0B9AAQ4)
  citrate = D-threo-isocitrate [RHEA:10336]
